XMP biosynthesis via salvage pathway in Vibrio renipiscarius

Class: Purine metabolism. Proteins placed by automatic annotation (unreviewed entries).

Sub-pathway: XMP from xanthine
Step 1 of 1: xanthine phosphoribosyltransferase (EC 2.4.2.22); hypoxanthine phosphoribosyltransferase (EC 2.4.2.8). Genes: gpt (OJ16_03400, A0A0C2KDZ7)
  XMP + diphosphate = xanthine + 5-phospho-alpha-D-ribose 1-diphosphate [RHEA:10800]
  GMP + diphosphate = guanine + 5-phospho-alpha-D-ribose 1-diphosphate [RHEA:25424]
  IMP + diphosphate = hypoxanthine + 5-phospho-alpha-D-ribose 1-diphosphate [RHEA:17973]
